Transport in Skermania piniformis NBRC 15059
Subsystem of EMBL GEMs Skermania piniformis NBRC 15059, a genome-scale metabolic model of Skermania piniformis NBRC 15059. It holds 61 reactions and 38 genes.
The model file names no subsystems; reactions are grouped by the subsystem or pathway that their identifiers have in BiGG, VMH, KEGG or MetaCyc, so a group may be only a fragment of its pathway.

1. 4 aminobenzoate extracellular to cytosol
   4-Aminobenzoate [extracellular space] <=> 4-Aminobenzoate [cytosol]

2. ACYSBMNt
   Acetyl-cystine-bimane [cytosol] <=> Acetyl-cystine-bimane [extracellular space]

3. BMNt
   Bimane [cytosol] <=> Bimane [extracellular space]

4. Butanesulfonate transport via ABC system
   ATP [cytosol] + H2O [cytosol] + Butanesulfonate [extracellular space] => ADP [cytosol] + H+ [cytosol] + Phosphate [cytosol] + Butanesulfonate [cytosol]

5. Calcium transport inout via proton antiporter
   Calcium [cytosol] + H+ [extracellular space] <=> H+ [cytosol] + Calcium [extracellular space]

6. Choline transport via ABC system
   ATP [cytosol] + H2O [cytosol] + Choline [extracellular space] => ADP [cytosol] + Choline [cytosol] + H+ [cytosol] + Phosphate [cytosol]
   Genes: WP_066468532.1 and WP_066468536.1 and WP_066468538.1 and WP_066468539.1

7. Chloride transport via proton antiport (2:1) (periplasm)
   H+ [cytosol] + 2 Chloride [extracellular space] <=> 2 Chloride [cytosol] + H+ [extracellular space]

8. CMP transport inout via proton symport
   CMP [extracellular space] + H+ [extracellular space] <=> CMP [cytosol] + H+ [cytosol]

9. Cobalt (Co+2) transport via diffusion (extracellular to cytoplasm)
   Co2+ [cytosol] <=> Co2+ [extracellular space]
   Genes: WP_066471189.1

10. Cytosine transport in via proton symport
   Cytosine [extracellular space] + H+ [extracellular space] => Cytosine [cytosol] + H+ [cytosol]
   Genes: WP_066466924.1

11. Cys Gly transport in via symport
   Cys-Gly [extracellular space] + H+ [extracellular space] => Cys-Gly [cytosol] + H+ [cytosol]

12. Diacetyl transport out via proton antiport
   H+ [extracellular space] + Diacetyl [cytosol] => H+ [cytosol] + Diacetyl [extracellular space]

13. Iron (II) transport via ABC system
   ATP [cytosol] + H2O [cytosol] + Fe2+ [extracellular space] => ADP [cytosol] + Fe2+ [cytosol] + H+ [cytosol] + Phosphate [cytosol]
   Genes: WP_066469099.1 or (WP_066466767.1 and WP_083529798.1)

14. Iron (III) transport via ABC system, EC 3.6.3.30
   ATP [cytosol] + H2O [cytosol] + Fe3+ [extracellular space] => ADP [cytosol] + Fe3+ [cytosol] + H+ [cytosol] + Phosphate [cytosol]
   Genes: WP_066466767.1 and WP_083529798.1

15. D-fructose transport via PEP:Pyr PTS
   Phosphoenolpyruvate [cytosol] + D-Fructose [extracellular space] => D-Fructose 1-phosphate [cytosol] + Pyruvate [cytosol]
   Genes: WP_066474953.1 or (WP_066474945.1 and WP_066474953.1)

16. D-fructose transport in via proton symport (periplasm)
   D-Fructose [periplasm] + H+ [periplasm] => D-Fructose [cytosol] + H+ [cytosol]
   Genes: WP_066469441.1

17. D galactose transport in via proton symport
   D-Galactose [extracellular space] + H+ [extracellular space] => D-Galactose [cytosol] + H+ [cytosol]

18. D-glucose transport via ABC system, EC 3.6.3.17
   ATP [cytosol] + H2O [cytosol] + D-Glucose [extracellular space] => ADP [cytosol] + D-Glucose [cytosol] + H+ [cytosol] + Phosphate [cytosol]
   Genes: WP_066466827.1 and WP_066466828.1 and WP_066466829.1

19. D-gluconate transport via proton symport, reversible
   D-Gluconate [extracellular space] + H+ [extracellular space] <=> D-Gluconate [cytosol] + H+ [cytosol]

20. D-glucuronate transport via proton symport, reversible
   D-Glucuronate [extracellular space] + H+ [extracellular space] <=> D-Glucuronate [cytosol] + H+ [cytosol]

21. L-glutamine transport via ABC system, EC 3.6.3.21
   ATP [cytosol] + H2O [cytosol] + L-Glutamine [extracellular space] => ADP [cytosol] + L-Glutamine [cytosol] + H+ [cytosol] + Phosphate [cytosol]
   Genes: WP_066467182.1 and WP_066471783.1 and WP_066471785.1 and WP_083530153.1

22. L-glutamate transport via ABC system, EC 3.6.3.21
   ATP [cytosol] + H2O [cytosol] + L-Glutamate [extracellular space] => ADP [cytosol] + L-Glutamate [cytosol] + H+ [cytosol] + Phosphate [cytosol]
   Genes: WP_066470724.1 and WP_066470940.1

23. Glycine betaine transport via ABC system
   ATP [cytosol] + H2O [cytosol] + Glycine betaine [extracellular space] => ADP [cytosol] + Glycine betaine [cytosol] + H+ [cytosol] + Phosphate [cytosol]
   Genes: WP_066468532.1 and WP_066468536.1 and WP_066468538.1 and WP_066468539.1

24. Glycine betaine transport via proton symport, reversible
   Glycine betaine [extracellular space] + H+ [extracellular space] <=> Glycine betaine [cytosol] + H+ [cytosol]

25. H2CO3TP
   Carbonic acid [extracellular space] <=> Carbonic acid [cytosol]

26. Hexanesulfonate transport via ABC system
   ATP [cytosol] + H2O [cytosol] + Hexanesulfonate [extracellular space] => ADP [cytosol] + H+ [cytosol] + Phosphate [cytosol] + Hexanesulfonate [cytosol]

27. L histidine reversible transport via proton symport
   H+ [extracellular space] + L-Histidine [extracellular space] <=> H+ [cytosol] + L-Histidine [cytosol]
   Genes: WP_066468662.1

28. Ydroxyphenylacetate transport in via proton symporter
   H+ [extracellular space] + 4-Hydroxyphenylacetate [extracellular space] <=> H+ [cytosol] + 4-Hydroxyphenylacetate [cytosol]

29. Indoleacetaldehyde transport  extracellular
   Indole 3 acetaldehyde [cytosol] <=> Indole 3 acetaldehyde [extracellular space]

30. Inositol transport in via proton symport
   H+ [extracellular space] + Myo-Inositol [extracellular space] <=> H+ [cytosol] + Myo-Inositol [cytosol]

31. Maltose transport via ABC system, EC 3.6.3.19
   ATP [cytosol] + H2O [cytosol] + Maltose [extracellular space] => ADP [cytosol] + H+ [cytosol] + Maltose [cytosol] + Phosphate [cytosol]
   Genes: WP_066466827.1 and WP_066466828.1 and WP_066466829.1

32. MALTHPabc
   ATP [cytosol] + H2O [cytosol] + Maltoheptaose [extracellular space] => ADP [cytosol] + H+ [cytosol] + Maltoheptaose [cytosol] + Phosphate [cytosol]
   Genes: WP_066466827.1 and WP_066466828.1 and WP_066466829.1

33. MAN1P transport inout via proton symport
   H+ [extracellular space] + D-Mannose 1-phosphate [extracellular space] <=> H+ [cytosol] + D-Mannose 1-phosphate [cytosol]

34. Mannotetraose transport via ABC transporter
   ATP [cytosol] + H2O [cytosol] + Mannotetraose [extracellular space] => ADP [cytosol] + H+ [cytosol] + Phosphate [cytosol] + Mannotetraose [cytosol]

35. Magnesium transport in/out via permease (no H+)
   Magnesium [extracellular space] => Magnesium [cytosol]
   Genes: WP_066471189.1 or WP_066471202.1

36. Manganese transport in via proton symport
   H+ [extracellular space] + Mn2+ [extracellular space] => H+ [cytosol] + Mn2+ [cytosol]
   Genes: WP_066475010.1

37. Molybdate transport via ABC system, EC 3.6.3.29
   ATP [cytosol] + H2O [cytosol] + Molybdate [extracellular space] => ADP [cytosol] + H+ [cytosol] + Molybdate [cytosol] + Phosphate [cytosol]

38. Sodium proton antiporter (H:NA is 2)
   Sodium [cytosol] + 2 H+ [extracellular space] => 2 H+ [cytosol] + Sodium [extracellular space]
   Genes: WP_066466942.1 or WP_066470686.1

39. Nickel transport via ABC system, EC 3.6.3.24
   ATP [cytosol] + H2O [cytosol] + Nickel [extracellular space] => ADP [cytosol] + H+ [cytosol] + Nickel [cytosol] + Phosphate [cytosol]
   Genes: WP_083530205.1

40. Nitrate transport in via nitrite antiport
   Nitrite [cytosol] + Nitrate [extracellular space] => Nitrate [cytosol] + Nitrite [extracellular space]
   Genes: WP_083530135.1

41. O-antigen unit (O5) translocase
   H+ [periplasm] + Undecaprenyl diphosphate galactose-rhamnose-mannose-abequose-acetyl [cytosol] => H+ [cytosol] + Undecaprenyl diphosphate galactose-rhamnose-mannose-abequose-acetyl [periplasm]

42. O-antigen unit (O5) translocase
   Undecaprenyl diphosphate galactose-rhamnose-mannose-abequose-acetyl [periplasm] => Undecaprenyl diphosphate galactose-rhamnose-mannose-abequose-acetyl [extracellular space]

43. Pdima translocase
   Phthiocerol dimycocerosate A (Mtb) [cytosol] => Phthiocerol dimycocerosate A (Mtb) [extracellular space]

44. Phosphate transport via ABC system, EC 3.6.3.27
   ATP [cytosol] + H2O [cytosol] + Phosphate [extracellular space] => ADP [cytosol] + H+ [cytosol] + 2 Phosphate [cytosol]
   Genes: WP_066474003.1

45. L-proline transport via ABC system
   ATP [cytosol] + H2O [cytosol] + L-Proline [extracellular space] => ADP [cytosol] + H+ [cytosol] + Phosphate [cytosol] + L-Proline [cytosol]
   Genes: WP_066468532.1 and WP_066468536.1 and WP_066468538.1 and WP_066468539.1

46. D O Phosphoserine transport inout via proton symport
   H+ [extracellular space] + D-O-Phosphoserine [extracellular space] <=> H+ [cytosol] + D-O-Phosphoserine [cytosol]

47. D-ribose transport via ABC system, EC 3.6.3.17
   ATP [cytosol] + H2O [cytosol] + D-Ribose [extracellular space] => ADP [cytosol] + H+ [cytosol] + Phosphate [cytosol] + D-Ribose [cytosol]
   Genes: WP_066466827.1 and WP_066466828.1 and WP_066466829.1

48. Spermidine transport via ABC system, EC 3.6.3.31
   ATP [cytosol] + H2O [cytosol] + Spermidine [extracellular space] => ADP [cytosol] + H+ [cytosol] + Phosphate [cytosol] + Spermidine [cytosol]

49. Sulfur diffusion
   Sulfur [extracellular space] <=> Sulfur [cytosol]
   Genes: none (spontaneous)

50. Sulfate transport via ABC system, EC 3.6.3.25
   ATP [cytosol] + H2O [cytosol] + Sulfate [extracellular space] => ADP [cytosol] + H+ [cytosol] + Phosphate [cytosol] + Sulfate [cytosol]
   Genes: WP_066469135.1 or (WP_066469050.1 and WP_066469051.1 and WP_066469052.1 and WP_066469053.1)

51. Taurine transport via ABC system, EC 3.6.3.36
   ATP [cytosol] + H2O [cytosol] + Taurine [extracellular space] => ADP [cytosol] + H+ [cytosol] + Phosphate [cytosol] + Taurine [cytosol]

52. Thymidine transport in via proton symport
   H+ [extracellular space] + Thymidine [extracellular space] => H+ [cytosol] + Thymidine [cytosol]

53. Trehalose  transport via ABC system
   ATP [cytosol] + H2O [cytosol] + Trehalose [extracellular space] => ADP [cytosol] + H+ [cytosol] + Phosphate [cytosol] + Trehalose [cytosol]
   Genes: WP_066466827.1 and WP_066466828.1 and WP_066466829.1

54. Thiosulfate transport via ABC system, EC 3.6.3.25
   ATP [cytosol] + H2O [cytosol] + Thiosulfate [extracellular space] => ADP [cytosol] + H+ [cytosol] + Phosphate [cytosol] + Thiosulfate [cytosol]
   Genes: WP_066469135.1 or (WP_066469050.1 and WP_066469051.1 and WP_066469052.1 and WP_066469053.1)

55. UMP transport in via proton symport
   H+ [extracellular space] + UMP [extracellular space] <=> H+ [cytosol] + UMP [cytosol]

56. Urate permease
   H+ [extracellular space] + Urate [extracellular space] <=> H+ [cytosol] + Urate [cytosol]

57. Citrate transport in via Zn complex
   Citrate [extracellular space] + H+ [extracellular space] + Zinc [extracellular space] => Citrate [cytosol] + H+ [cytosol] + Zinc [cytosol]

58. Zinc transport out via antiport
   Zinc [cytosol] + H+ [extracellular space] + Potassium [extracellular space] => H+ [cytosol] + Potassium [cytosol] + Zinc [extracellular space]
   Genes: WP_066470068.1

59. NAKtr
   Potassium [cytosol] + Sodium [extracellular space] => Sodium [cytosol] + Potassium [extracellular space]
   Genes: WP_066471872.1

60. Copper transport via ABC system, EC 3.6.3.4
   ATP [cytosol] + H2O [cytosol] + Cu2+ [extracellular space] => ADP [cytosol] + Cu2+ [cytosol] + H+ [cytosol] + Phosphate [cytosol]
   Genes: WP_066471151.1

61. Copper export via ATPase, EC 3.6.3.4
   ATP [cytosol] + Cu2+ [cytosol] + H2O [cytosol] => ADP [cytosol] + H+ [cytosol] + Phosphate [cytosol] + Cu2+ [extracellular space]
   Genes: WP_066471151.1 or WP_066472037.1

Genes: WP_066468532.1, WP_066468536.1, WP_066468538.1, WP_066468539.1, WP_066471189.1, WP_066466924.1, WP_066471151.1, WP_066472037.1, WP_066469099.1, WP_066466767.1, WP_083529798.1, WP_066474953.1, WP_066474945.1, WP_066469441.1, WP_066466827.1, WP_066466828.1, WP_066466829.1, WP_066467182.1, WP_066471783.1, WP_066471785.1, WP_083530153.1, WP_066470724.1, WP_066470940.1, WP_066468662.1, WP_066471202.1, WP_066475010.1, WP_066471872.1, WP_066466942.1, WP_066470686.1, WP_083530205.1, WP_083530135.1, WP_066474003.1, WP_066469135.1, WP_066469050.1, WP_066469051.1, WP_066469052.1, WP_066469053.1, WP_066470068.1